A KEGG organism pathway
Organism: Streptomyces tubbatahanensis (Prokaryotes > Bacteria > Actinomycetota > Streptomyces)
The steps and any description are KEGG's general ones. This genome's genes are matched to them by orthology.

Reaction sequence 1 (genes listed for only part of it)
(1) Geranylgeranyl diphosphate => Prephytoene diphosphate. 2 Geranylgeranyl diphosphate <=> Diphosphate + Prephytoene diphosphate (R02065, EC 2.5.1.32). Catalysed by 15-cis-phytoene synthase: hpnD (MMF93_28850), MMF93_06100.
(2) Prephytoene diphosphate => 15-cis-Phytoene. Prephytoene diphosphate <=> Diphosphate + 15-cis-Phytoene (R04218, EC 2.5.1.32). Catalysed by 15-cis-phytoene synthase: hpnD, MMF93_06100.
(3) 15-cis-Phytoene => 15,9'-dicis-Phytofluene. Reaction R09653. No gene is listed for this step.
(4) 15,9'-dicis-Phytofluene => 9,15,9'-tricis-zeta-Carotene. Reaction R09654. No gene is listed for this step.
(5) 9,15,9'-tricis-zeta-Carotene => 9,9'-dicis-zeta-Carotene. Reaction R09655. No gene is listed for this step.
(6) 9,9'-dicis-zeta-Carotene => 7,9,9'-tricis-Neurosporene. Reaction R09656. No gene is listed for this step.
(7) 7,9,9'-tricis-Neurosporene => 7,9,7',9'-tetracis-Lycopene. Reaction R09658. No gene is listed for this step.
(8) 7,9,7',9'-tetracis-Lycopene => Lycopene. Reaction R07512. No gene is listed for this step.
(9) From the product of step 2: 15-cis-Phytoene => all-trans-Phytofluene. 15-cis-Phytoene + Acceptor <=> all-trans-Phytofluene + Reduced acceptor (R09692, EC 1.3.99.28, 1.3.99.29, 1.3.99.31). Catalysed by phytoene desaturase: crtI (MMF93_06105).
(10) all-trans-Phytofluene => all-trans-zeta-Carotene. all-trans-Phytofluene + Acceptor <=> all-trans-zeta-Carotene + Reduced acceptor (R04787, EC 1.3.99.28, 1.3.99.29, 1.3.99.31). Catalysed by phytoene desaturase: crtI.
(11) all-trans-zeta-Carotene => all-trans-Neurosporene. all-trans-zeta-Carotene + Reduced acceptor + Oxygen <=> all-trans-Neurosporene + 2 H2O + Acceptor (R04798, EC 1.3.99.26, 1.3.99.28, 1.3.99.31). Catalysed by phytoene desaturase: crtI.
(12) all-trans-Neurosporene => Lycopene. all-trans-Neurosporene + Reduced acceptor + Oxygen <=> Lycopene + Acceptor + 2 H2O (R04800, EC 1.3.99.26, 1.3.99.31). Catalysed by phytoene desaturase: crtI.

Reaction sequence 2 (genes listed for only part of it)
(1) Lycopene <=> gamma-Carotene (R05341, EC 5.5.1.19). Catalysed by lycopene beta-cyclase: MMF93_06080.
(2) gamma-Carotene <=> beta-Carotene (R03824, EC 5.5.1.19). Catalysed by lycopene beta-cyclase: MMF93_06080.
(3) beta-Carotene => beta-Cryptoxanthin. Reaction R07558. No gene is listed for this step.
(4) beta-Cryptoxanthin => Zeaxanthin. Reaction R07559. No gene is listed for this step.

Further reactions
  delta-Carotene <=> alpha-Carotene (R06962, EC 5.5.1.19). Catalysed by lycopene beta-cyclase: MMF93_06080.
  Prephytoene diphosphate => 15-cis-Phytoene. Prephytoene diphosphate <=> all-trans-Phytoene + Diphosphate (R07270, EC 2.5.1.32). Catalysed by 15-cis-phytoene synthase: hpnD, MMF93_06100.
  all-trans-Neurosporene <=> beta-Zeacarotene (R04801, EC 5.5.1.19). Catalysed by lycopene beta-cyclase: MMF93_06080.
  beta-Zeacarotene <=> 7,8-Dihydro-beta-carotene (R07856, EC 5.5.1.19). Catalysed by lycopene beta-cyclase: MMF93_06080.
  gamma-Carotene => Chlorobactene. gamma-Carotene + 2 Acceptor <=> Chlorobactene + 2 Reduced acceptor (R07541, EC 1.3.99.39). Catalysed by carotenoid phi-ring synthase / carotenoid chi-ring synthase: MMF93_06090.
  beta-Carotene => beta-Isorenieratene. beta-Carotene + 2 Acceptor <=> beta-Isorenieratene + 2 Reduced acceptor (R07857, EC 1.3.99.39). Catalysed by carotenoid phi-ring synthase / carotenoid chi-ring synthase: MMF93_06090.
  beta-Isorenieratene => Isorenieratene. beta-Isorenieratene + 2 Acceptor <=> Isorenieratene + 2 Reduced acceptor (R07858, EC 1.3.99.39). Catalysed by carotenoid phi-ring synthase / carotenoid chi-ring synthase: MMF93_06090.

The pathway described above: Carotenoid biosynthesis - Streptomyces tubbatahanensis
KEGG pathway stub00906
Class: Metabolism > Metabolism of terpenoids and polyketides

Modules complete in this genome
  Lycopene biosynthesis, geranylgeranyl-PP => lycopene (M00097)
